MapMan bin: External stimuli response > light > red/far red light
Species: Marchantia polymorpha
Database: MapMan bin assignment (PLAZA 5.0)
Identifier: 26.1.1
Parent bin: External stimuli response > light
Child terms with annotated genes: External stimuli response > light > red/far red light > phytochrome photoreceptor (PHY) (1); External stimuli response > light > red/far red light > PHY-A translocation regulator (FHY1/FHL) (1); External stimuli response > light > red/far red light > substrate adaptor module of CUL4-DDB1 ubiquitin ligase complex (2); External stimuli response > light > red/far red light > substrate adaptor of  phytochrome signalling SCF ubiquitin ligase (EID1) (1); External stimuli response > light > red/far red light > substrate adaptor of phytochrome signalling SCF ubiquitin ligase (AFR) (1); External stimuli response > light > red/far red light > transcriptional regulator (PIF) (1)

External stimuli response > light > red/far red light > phytochrome photoreceptor (PHY) (1):
Mapoly0122s0054

External stimuli response > light > red/far red light > PHY-A translocation regulator (FHY1/FHL) (1):
Mapoly0122s0014

External stimuli response > light > red/far red light > substrate adaptor module of CUL4-DDB1 ubiquitin ligase complex (2):
- Mapoly0100s0059
- Mapoly0143s0030

External stimuli response > light > red/far red light > substrate adaptor of  phytochrome signalling SCF ubiquitin ligase (EID1) (1):
- Mapoly0034s0045

External stimuli response > light > red/far red light > substrate adaptor of phytochrome signalling SCF ubiquitin ligase (AFR) (1):
Mapoly0025s0052

External stimuli response > light > red/far red light > transcriptional regulator (PIF) (1):
- Mapoly0039s0059
